A KEGG organism pathway
Organism: Arcobacter nitrofigilis (Prokaryotes > Bacteria > Campylobacterota > Arcobacter)
The steps and any description are KEGG's general ones. This genome's genes are matched to them by orthology.

## Reaction sequence 1
Step 1: Acetyl-CoA <=> Acetyl phosphate. Acetyl-CoA + Orthophosphate <=> CoA + Acetyl phosphate (R00230, EC 2.3.1.8). Catalysed by phosphate acetyltransferase: Arnit_0755.
Step 2: Acetyl phosphate <=> Acetate. ATP + Acetate <=> ADP + Acetyl phosphate (R00315, EC 2.7.2.1). Catalysed by acetate kinase: Arnit_0754, Arnit_0758.

## Further reactions
* L-Glutamate => 2-Oxoglutarate. L-Glutamate + NAD+ + H2O <=> 2-Oxoglutarate + Ammonia + NADH + H+ (R00243, EC 1.4.1.2). Catalysed by glutamate dehydrogenase: Arnit_1241.
* L-Alanine <=> Pyruvate. L-Alanine + NAD+ + H2O <=> Pyruvate + Ammonia + NADH + H+ (R00396, EC 1.4.1.1). Catalysed by alanine dehydrogenase: Arnit_0574.

This pathway is Taurine and hypotaurine metabolism - Arcobacter nitrofigilis.
KEGG pathway ant00430
Class: Metabolism > Metabolism of other amino acids

## Modules complete in this genome
* Phosphate acetyltransferase-acetate kinase pathway, acetyl-CoA => acetate (M00579)
